Organism: Rattus norvegicus (translated from human by orthology)
Evidence: text mining, prediction, high-throughput screens or automatic expansion of pathway diagrams; not curated as such by hand

Text-mined or predicted regulation:
1. Transcription factors without a cited paper, each regulates transcription of [this gene product]: A0A8I5ZMQ8, A6IHU9, Egr1, Esr1, Fos, Foxa1, Gata3, Prdm14, Runx1, Tfap2c [PAZAR, DoRothEA confidence D]; A0A8I6ADX8, A6HB98, A6ILF7, Arnt, Ascl1, B0BMU5, Bmal1, Eomes, Lef1, Mafg, Ncoa3, Nme2, Pax8, Smad4, Sox11, Znf143 [ReMap, DoRothEA confidence D]; Clock [JASPAR, ReMap, DoRothEA confidence C]; Maff [ENCODE-proximal, ReMap, DoRothEA confidence D]; Mitf [PAZAR, ReMap, DoRothEA confidence B]; Myod1 [ARACNe-GTEx, ReMap, DoRothEA confidence C]

Target: A0A8I5ZL88
Identifier: A0A8I5ZL88